phaeogem Chrysoparadoxa australica: L-arginine degradation II (AST pathway)
Organism: Chrysoparadoxa australica
4 reactions and 5 genes.

1. N2-succinyl-L-arginine iminohydrolase (decarboxylating) (SUCCARGDIHYDRO-RXN)
   2 H+ + N2-succinyl-L-arginine + 2 H2O -> 2 ammonium + N2-succinyl-L-ornithine + CO2  (cytosol)
   Genes: C_australica_Contig_10182_1_1

2. N2-succinyl-L-ornithine:2-oxoglutarate 5-aminotransferase (SUCCORNTRANSAM-RXN)
   N2-succinyl-L-ornithine + 2-oxoglutarate <-> L-glutamate + N2-succinyl-L-glutamate 5-semialdehyde  (cytosol)
   Genes: C_australica_Contig_9864_1_1

3. N-succinyl-L-glutamate 5-semialdehyde:NAD+ oxidoreductase (SUCCGLUALDDEHYD-RXN)
   N2-succinyl-L-glutamate 5-semialdehyde + NAD+ + H2O -> NADH + 2 H+ + N2-succinylglutamate  (cytosol)
   Genes: (C_australica_Contig_10345_1_1) or (C_australica_Contig_4678_1_1)

4. N-succinyl-L-glutamate amidohydrolase (SUCCGLUDESUCC-RXN)
   N2-succinylglutamate + H2O -> L-glutamate + succinate  (cytosol)
   Genes: C_australica_Contig_4028_2_1

Genes: C_australica_Contig_10182_1_1, C_australica_Contig_10345_1_1, C_australica_Contig_4678_1_1, C_australica_Contig_4028_2_1, C_australica_Contig_9864_1_1